Pathway: Degradation of flavonoids - Cellulomonas palmilytica
KEGG pathway cpal00946
Organism: Cellulomonas palmilytica (Prokaryotes > Bacteria > Actinomycetota > Cellulomonas)
Genes are placed on KEGG's reference pathway by orthology. The organism may not use every step.
Class: Metabolism > Biosynthesis of other secondary metabolites

[Reactions]
  Daidzin => Daidzein. Daidzin + H2O <=> Daidzein + beta-D-Glucose (R13051, EC 3.2.1.21). Catalysed by beta-glucosidase: F1D97_07165, F1D97_07780, F1D97_11695; beta-glucosidase: F1D97_06880, F1D97_07820.
  Genistin => Genistein. Genistin + H2O <=> Genistein + beta-D-Glucose (R13052, EC 3.2.1.21). Catalysed by beta-glucosidase: F1D97_07165, F1D97_07780, F1D97_11695; beta-glucosidase: F1D97_06880, F1D97_07820.
  Isoquercitrin => Quercetin. Isoquercitrin + H2O <=> Quercetin + beta-D-Glucose (R13065, EC 3.2.1.21). Catalysed by beta-glucosidase: F1D97_07165, F1D97_07780, F1D97_11695; beta-glucosidase: F1D97_06880, F1D97_07820.
  Naringenin 7-O-beta-D-glucoside => Naringenin. Naringenin 7-O-beta-D-glucoside + H2O <=> Naringenin + beta-D-Glucose (R13081, EC 3.2.1.21). Catalysed by beta-glucosidase: F1D97_07165, F1D97_07780, F1D97_11695; beta-glucosidase: F1D97_06880, F1D97_07820.
